A KEGG organism pathway
Organism: Thermaerobacillus caldiproteolyticus (Prokaryotes > Bacteria > Bacilli > Thermaerobacillus)
Derived from the reference map by orthology, which does not show that the pathway is active here.

[Reaction sequence 1]
1) Acetyl-[acyl-carrier protein] + Malonyl-[acyl-carrier protein] => Acetoacetyl-[acp]. Acetyl-[acyl-carrier protein] + Malonyl-[acyl-carrier protein] <=> Acetoacetyl-[acp] + CO2 + Acyl-carrier protein (R04355, EC 2.3.1.179). Catalysed by 3-oxoacyl-[acyl-carrier-protein] synthase II: fabF (ISX45_01520).
2) Acetoacetyl-[acp] <=> (3R)-3-Hydroxybutanoyl-[acyl-carrier protein]. (3R)-3-Hydroxybutanoyl-[acyl-carrier protein] + NADP+ <=> Acetoacetyl-[acp] + NADPH + H+ (R04533, EC 1.1.1.100). Catalysed by 3-oxoacyl-[acyl-carrier protein] reductase: ISX45_02310, fabG (ISX45_03210), ISX45_03715, ISX45_06545, ISX45_08010, ISX45_08535, ISX45_12065, ISX45_14170.
3) (3R)-3-Hydroxybutanoyl-[acyl-carrier protein] <=> But-2-enoyl-[acyl-carrier protein]. (3R)-3-Hydroxybutanoyl-[acyl-carrier protein] <=> But-2-enoyl-[acyl-carrier protein] + H2O (R04428, EC 4.2.1.59). Catalysed by 3-hydroxyacyl-[acyl-carrier-protein] dehydratase: fabZ (ISX45_14760).
4) But-2-enoyl-[acyl-carrier protein] <=> Butyryl-[acp]. Butyryl-[acp] + NAD+ <=> But-2-enoyl-[acyl-carrier protein] + NADH + H+ (R04429, EC 1.3.1.9). Catalysed by enoyl-[acyl-carrier protein] reductase I: fabI (ISX45_01665); enoyl-[acyl-carrier protein] reductase II: ISX45_08245. Alternatively: Butyryl-[acp] + NADP+ <=> But-2-enoyl-[acyl-carrier protein] + NADPH + H+ (R04430, EC 1.3.1.10, 1.3.1.104). Catalysed by enoyl-[acyl-carrier protein] reductase I: fabI; enoyl-[acyl-carrier protein] reductase III: fabL (ISX45_18400).
5) Butyryl-[acp] + Malonyl-[acyl-carrier protein] => 3-Oxohexanoyl-[acp]. Butyryl-[acp] + Malonyl-[acyl-carrier protein] <=> 3-Oxohexanoyl-[acp] + CO2 + Acyl-carrier protein (R04952, EC 2.3.1.179). Catalysed by 3-oxoacyl-[acyl-carrier-protein] synthase II: fabF.
6) 3-Oxohexanoyl-[acp] <=> (3R)-3-Hydroxyhexanoyl-[acyl-carrier protein]. (3R)-3-Hydroxyhexanoyl-[acyl-carrier protein] + NADP+ <=> 3-Oxohexanoyl-[acp] + NADPH + H+ (R04953, EC 1.1.1.100). Catalysed by 3-oxoacyl-[acyl-carrier protein] reductase: ISX45_02310, fabG, ISX45_03715, ISX45_06545, ISX45_08010, ISX45_08535, ISX45_12065, ISX45_14170.
7) (3R)-3-Hydroxyhexanoyl-[acyl-carrier protein] <=> trans-Hex-2-enoyl-[acp]. (3R)-3-Hydroxyhexanoyl-[acyl-carrier protein] <=> trans-Hex-2-enoyl-[acp] + H2O (R04954, EC 4.2.1.59). Catalysed by 3-hydroxyacyl-[acyl-carrier-protein] dehydratase: fabZ.
8) trans-Hex-2-enoyl-[acp] <=> Hexanoyl-[acp]. Hexanoyl-[acp] + NAD+ <=> trans-Hex-2-enoyl-[acp] + NADH + H+ (R04955, EC 1.3.1.9). Catalysed by enoyl-[acyl-carrier protein] reductase I: fabI; enoyl-[acyl-carrier protein] reductase II: ISX45_08245. Alternatively: Hexanoyl-[acp] + NADP+ <=> trans-Hex-2-enoyl-[acp] + NADPH + H+ (R04956, EC 1.3.1.10, 1.3.1.104). Catalysed by enoyl-[acyl-carrier protein] reductase I: fabI; enoyl-[acyl-carrier protein] reductase III: fabL.
9) Hexanoyl-[acp] + Malonyl-[acyl-carrier protein] => 3-Oxooctanoyl-[acp]. Hexanoyl-[acp] + Malonyl-[acyl-carrier protein] <=> 3-Oxooctanoyl-[acp] + CO2 + Acyl-carrier protein (R04957, EC 2.3.1.179). Catalysed by 3-oxoacyl-[acyl-carrier-protein] synthase II: fabF.
10) 3-Oxooctanoyl-[acp] <=> (3R)-3-Hydroxyoctanoyl-[acyl-carrier protein]. (3R)-3-Hydroxyoctanoyl-[acyl-carrier protein] + NADP+ <=> 3-Oxooctanoyl-[acp] + NADPH + H+ (R04536, EC 1.1.1.100). Catalysed by 3-oxoacyl-[acyl-carrier protein] reductase: ISX45_02310, fabG, ISX45_03715, ISX45_06545, ISX45_08010, ISX45_08535, ISX45_12065, ISX45_14170.
11) (3R)-3-Hydroxyoctanoyl-[acyl-carrier protein] <=> trans-Oct-2-enoyl-[acp]. (3R)-3-Hydroxyoctanoyl-[acyl-carrier protein] <=> trans-Oct-2-enoyl-[acp] + H2O (R04537, EC 4.2.1.59). Catalysed by 3-hydroxyacyl-[acyl-carrier-protein] dehydratase: fabZ.
12) trans-Oct-2-enoyl-[acp] <=> Octanoyl-[acp]. Octanoyl-[acp] + NAD+ <=> trans-Oct-2-enoyl-[acp] + NADH + H+ (R04958, EC 1.3.1.9). Catalysed by enoyl-[acyl-carrier protein] reductase I: fabI; enoyl-[acyl-carrier protein] reductase II: ISX45_08245. Alternatively: Octanoyl-[acp] + NADP+ <=> trans-Oct-2-enoyl-[acp] + NADPH + H+ (R04959, EC 1.3.1.10, 1.3.1.104). Catalysed by enoyl-[acyl-carrier protein] reductase I: fabI; enoyl-[acyl-carrier protein] reductase III: fabL.
13) Octanoyl-[acp] + Malonyl-[acyl-carrier protein] => 3-Oxodecanoyl-[acp]. Octanoyl-[acp] + Malonyl-[acyl-carrier protein] <=> 3-Oxodecanoyl-[acp] + CO2 + Acyl-carrier protein (R04960, EC 2.3.1.179). Catalysed by 3-oxoacyl-[acyl-carrier-protein] synthase II: fabF.
14) 3-Oxodecanoyl-[acp] <=> (3R)-3-Hydroxydecanoyl-[acyl-carrier protein]. (3R)-3-Hydroxydecanoyl-[acyl-carrier protein] + NADP+ <=> 3-Oxodecanoyl-[acp] + NADPH (R04534, EC 1.1.1.100). Catalysed by 3-oxoacyl-[acyl-carrier protein] reductase: ISX45_02310, fabG, ISX45_03715, ISX45_06545, ISX45_08010, ISX45_08535, ISX45_12065, ISX45_14170.
15) (3R)-3-Hydroxydecanoyl-[acyl-carrier protein] <=> trans-Dec-2-enoyl-[acp]. (3R)-3-Hydroxydecanoyl-[acyl-carrier protein] <=> trans-Dec-2-enoyl-[acp] + H2O (R04535, EC 4.2.1.59). Catalysed by 3-hydroxyacyl-[acyl-carrier-protein] dehydratase: fabZ.
16) trans-Dec-2-enoyl-[acp] <=> Decanoyl-[acp]. Decanoyl-[acp] + NAD+ <=> trans-Dec-2-enoyl-[acp] + NADH + H+ (R04961, EC 1.3.1.9). Catalysed by enoyl-[acyl-carrier protein] reductase I: fabI; enoyl-[acyl-carrier protein] reductase II: ISX45_08245. Alternatively: Decanoyl-[acp] + NADP+ <=> trans-Dec-2-enoyl-[acp] + NADPH + H+ (R04962, EC 1.3.1.10, 1.3.1.104). Catalysed by enoyl-[acyl-carrier protein] reductase I: fabI; enoyl-[acyl-carrier protein] reductase III: fabL.
17) Decanoyl-[acp] + Malonyl-[acyl-carrier protein] => 3-Oxododecanoyl-[acp]. Decanoyl-[acp] + Malonyl-[acyl-carrier protein] <=> 3-Oxododecanoyl-[acp] + CO2 + Acyl-carrier protein (R04963, EC 2.3.1.179). Catalysed by 3-oxoacyl-[acyl-carrier-protein] synthase II: fabF.
18) 3-Oxododecanoyl-[acp] <=> (3R)-3-Hydroxydodecanoyl-[acyl-carrier protein]. (3R)-3-Hydroxydodecanoyl-[acyl-carrier protein] + NADP+ <=> 3-Oxododecanoyl-[acp] + NADPH + H+ (R04964, EC 1.1.1.100). Catalysed by 3-oxoacyl-[acyl-carrier protein] reductase: ISX45_02310, fabG, ISX45_03715, ISX45_06545, ISX45_08010, ISX45_08535, ISX45_12065, ISX45_14170.
19) (3R)-3-Hydroxydodecanoyl-[acyl-carrier protein] <=> trans-Dodec-2-enoyl-[acp]. (3R)-3-Hydroxydodecanoyl-[acyl-carrier protein] <=> trans-Dodec-2-enoyl-[acp] + H2O (R04965, EC 4.2.1.59). Catalysed by 3-hydroxyacyl-[acyl-carrier-protein] dehydratase: fabZ.
20) trans-Dodec-2-enoyl-[acp] <=> Dodecanoyl-[acyl-carrier protein]. Dodecanoyl-[acyl-carrier protein] + NAD+ <=> trans-Dodec-2-enoyl-[acp] + NADH + H+ (R04724, EC 1.3.1.9). Catalysed by enoyl-[acyl-carrier protein] reductase I: fabI; enoyl-[acyl-carrier protein] reductase II: ISX45_08245. Alternatively: Dodecanoyl-[acyl-carrier protein] + NADP+ <=> trans-Dodec-2-enoyl-[acp] + NADPH + H+ (R04725, EC 1.3.1.10, 1.3.1.104). Catalysed by enoyl-[acyl-carrier protein] reductase I: fabI; enoyl-[acyl-carrier protein] reductase III: fabL.
21) Dodecanoyl-[acyl-carrier protein] + Malonyl-[acyl-carrier protein] => 3-Oxotetradecanoyl-[acp]. Dodecanoyl-[acyl-carrier protein] + Malonyl-[acyl-carrier protein] <=> 3-Oxotetradecanoyl-[acp] + CO2 + Acyl-carrier protein (R04726, EC 2.3.1.179). Catalysed by 3-oxoacyl-[acyl-carrier-protein] synthase II: fabF.
22) 3-Oxotetradecanoyl-[acp] <=> (3R)-3-Hydroxytetradecanoyl-[acyl-carrier protein]. (3R)-3-Hydroxytetradecanoyl-[acyl-carrier protein] + NADP+ <=> 3-Oxotetradecanoyl-[acp] + NADPH + H+ (R04566, EC 1.1.1.100). Catalysed by 3-oxoacyl-[acyl-carrier protein] reductase: ISX45_02310, fabG, ISX45_03715, ISX45_06545, ISX45_08010, ISX45_08535, ISX45_12065, ISX45_14170.
23) (3R)-3-Hydroxytetradecanoyl-[acyl-carrier protein] <=> trans-Tetradec-2-enoyl-[acp]. (3R)-3-Hydroxytetradecanoyl-[acyl-carrier protein] <=> trans-Tetradec-2-enoyl-[acp] + H2O (R04568, EC 4.2.1.59). Catalysed by 3-hydroxyacyl-[acyl-carrier-protein] dehydratase: fabZ.
24) trans-Tetradec-2-enoyl-[acp] <=> Tetradecanoyl-[acp]. Tetradecanoyl-[acp] + NAD+ <=> trans-Tetradec-2-enoyl-[acp] + NADH + H+ (R04966, EC 1.3.1.9). Catalysed by enoyl-[acyl-carrier protein] reductase I: fabI; enoyl-[acyl-carrier protein] reductase II: ISX45_08245. Alternatively: Tetradecanoyl-[acp] + NADP+ <=> trans-Tetradec-2-enoyl-[acp] + NADPH + H+ (R04967, EC 1.3.1.10, 1.3.1.104). Catalysed by enoyl-[acyl-carrier protein] reductase I: fabI; enoyl-[acyl-carrier protein] reductase III: fabL.
25) Tetradecanoyl-[acp] + Malonyl-[acyl-carrier protein] => 3-Oxohexadecanoyl-[acp]. Tetradecanoyl-[acp] + Malonyl-[acyl-carrier protein] <=> 3-Oxohexadecanoyl-[acp] + CO2 + Acyl-carrier protein (R04968, EC 2.3.1.179). Catalysed by 3-oxoacyl-[acyl-carrier-protein] synthase II: fabF.
26) 3-Oxohexadecanoyl-[acp] <=> (3R)-3-Hydroxypalmitoyl-[acyl-carrier protein]. (3R)-3-Hydroxypalmitoyl-[acyl-carrier protein] + NADP+ <=> 3-Oxohexadecanoyl-[acp] + NADPH + H+ (R04543, EC 1.1.1.100). Catalysed by 3-oxoacyl-[acyl-carrier protein] reductase: ISX45_02310, fabG, ISX45_03715, ISX45_06545, ISX45_08010, ISX45_08535, ISX45_12065, ISX45_14170.
27) (3R)-3-Hydroxypalmitoyl-[acyl-carrier protein] <=> trans-Hexadec-2-enoyl-[acp]. (3R)-3-Hydroxypalmitoyl-[acyl-carrier protein] <=> trans-Hexadec-2-enoyl-[acp] + H2O (R04544, EC 4.2.1.59). Catalysed by 3-hydroxyacyl-[acyl-carrier-protein] dehydratase: fabZ.
28) trans-Hexadec-2-enoyl-[acp] <=> Hexadecanoyl-[acp]. Hexadecanoyl-[acp] + NAD+ <=> trans-Hexadec-2-enoyl-[acp] + NADH + H+ (R04969, EC 1.3.1.9). Catalysed by enoyl-[acyl-carrier protein] reductase I: fabI; enoyl-[acyl-carrier protein] reductase II: ISX45_08245. Alternatively: Hexadecanoyl-[acp] + NADP+ <=> trans-Hexadec-2-enoyl-[acp] + NADPH + H+ (R04970, EC 1.3.1.10, 1.3.1.104). Catalysed by enoyl-[acyl-carrier protein] reductase I: fabI; enoyl-[acyl-carrier protein] reductase III: fabL.

[Reaction sequence 2 (genes listed for only part of it)]
1) Acetyl-CoA <=> Malonyl-CoA. ATP + Acetyl-CoA + HCO3- <=> ADP + Orthophosphate + Malonyl-CoA (R00742, EC 6.4.1.2). Catalysed by acetyl-CoA carboxylase, biotin carboxylase subunit: accC (ISX45_07000), accC (ISX45_10065); acetyl-CoA carboxylase carboxyl transferase subunit alpha: accA (ISX45_11995); acetyl-CoA carboxylase carboxyl transferase subunit beta: ISX45_12000; acetyl-CoA carboxylase biotin carboxyl carrier protein: ISX45_06995, accB (ISX45_10070).
2) Malonyl-CoA => Malonyl-[acyl-carrier protein]. Malonyl-CoA + Acyl-carrier protein <=> CoA + Malonyl-[acyl-carrier protein] (R01626, EC 2.3.1.39). Catalysed by [acyl-carrier-protein] S-malonyltransferase: fabD (ISX45_03205).
3) From the substrate of step 1: Acetyl-CoA => Acetyl-[acyl-carrier protein]. Reaction R01624. No gene is listed for this step.
4) Acetyl-[acyl-carrier protein] + Malonyl-[acyl-carrier protein] => Acetoacetyl-[acp]. Reaction R04355 (fabF), as in step 1 of reaction sequence 1.
Alternative to steps 3-4: Acetyl-CoA + Malonyl-[acyl-carrier protein] => Acetoacetyl-[acp]. Acetyl-CoA + Malonyl-[acyl-carrier protein] <=> Acetoacetyl-[acp] + CoA + CO2 (R10707, EC 2.3.1.180). Catalysed by 3-oxoacyl-[acyl-carrier-protein] synthase III: ISX45_01515, ISX45_18735.

[Further reactions]
Hexadecanoic acid => Palmitoyl-CoA. ATP + Hexadecanoic acid + CoA <=> AMP + Palmitoyl-CoA + Diphosphate (R01280, EC 6.2.1.3). Catalysed by long-chain-fatty-acid---CoA ligase: ISX45_00700, ISX45_07990, ISX45_11725, ISX45_14115.
Acyl-[acyl-carrier protein] + Malonyl-[acyl-carrier protein] => 3-Oxoacyl-[acyl-carrier protein]. Acyl-[acyl-carrier protein] + Malonyl-[acyl-carrier protein] <=> 3-Oxoacyl-[acyl-carrier protein] + CO2 + Acyl-carrier protein (R02768, EC 2.3.1.179). Catalysed by 3-oxoacyl-[acyl-carrier-protein] synthase II: fabF.
3-Oxoacyl-[acyl-carrier protein] <=> (3R)-3-Hydroxyacyl-[acyl-carrier protein]. (3R)-3-Hydroxyacyl-[acyl-carrier protein] + NADP+ <=> 3-Oxoacyl-[acyl-carrier protein] + NADPH + H+ (R02767, EC 1.1.1.100). Catalysed by 3-oxoacyl-[acyl-carrier protein] reductase: ISX45_02310, fabG, ISX45_03715, ISX45_06545, ISX45_08010, ISX45_08535, ISX45_12065, ISX45_14170.
(3R)-3-Hydroxyacyl-[acyl-carrier protein] <=> trans-2,3-Dehydroacyl-[acyl-carrier protein]. (3R)-3-Hydroxyacyl-[acyl-carrier protein] <=> trans-2,3-Dehydroacyl-[acyl-carrier protein] + H2O (R10208, EC 4.2.1.59). Catalysed by 3-hydroxyacyl-[acyl-carrier-protein] dehydratase: fabZ.
trans-2,3-Dehydroacyl-[acyl-carrier protein] <=> Acyl-[acyl-carrier protein]. Acyl-[acyl-carrier protein] + NAD+ <=> trans-2,3-Dehydroacyl-[acyl-carrier protein] + NADH + H+ (R01403, EC 1.3.1.9). Catalysed by enoyl-[acyl-carrier protein] reductase I: fabI; enoyl-[acyl-carrier protein] reductase II: ISX45_08245.
trans-2,3-Dehydroacyl-[acyl-carrier protein] <=> Acyl-[acyl-carrier protein]. Acyl-[acyl-carrier protein] + NADP+ <=> trans-2,3-Dehydroacyl-[acyl-carrier protein] + NADPH + H+ (R01404, EC 1.3.1.10, 1.3.1.104). Catalysed by enoyl-[acyl-carrier protein] reductase I: fabI; enoyl-[acyl-carrier protein] reductase III: fabL.
Hexadecanoyl-[acp] + Malonyl-[acyl-carrier protein] => 3-Oxostearoyl-[acp]. Hexadecanoyl-[acp] + Malonyl-[acyl-carrier protein] <=> 3-Oxostearoyl-[acp] + Acyl-carrier protein + CO2 (R07762, EC 2.3.1.179). Catalysed by 3-oxoacyl-[acyl-carrier-protein] synthase II: fabF.
3-Oxostearoyl-[acp] <=> (3R)-3-Hydroxyoctadecanoyl-[acyl-carrier protein]. 3-Oxostearoyl-[acp] + NADPH + H+ <=> (3R)-3-Hydroxyoctadecanoyl-[acyl-carrier protein] + NADP+ (R07763, EC 1.1.1.100). Catalysed by 3-oxoacyl-[acyl-carrier protein] reductase: ISX45_02310, fabG, ISX45_03715, ISX45_06545, ISX45_08010, ISX45_08535, ISX45_12065, ISX45_14170.
(3R)-3-Hydroxyoctadecanoyl-[acyl-carrier protein] <=> (2E)-Octadecenoyl-[acp]. (3R)-3-Hydroxyoctadecanoyl-[acyl-carrier protein] <=> (2E)-Octadecenoyl-[acp] + H2O (R07764, EC 2.3.1.-, 4.2.1.-). Catalysed by 3-hydroxyacyl-[acyl-carrier-protein] dehydratase: fabZ.
(2E)-Octadecenoyl-[acp] <=> Octadecanoyl-[acyl-carrier protein]. (2E)-Octadecenoyl-[acp] + NADH + H+ <=> Octadecanoyl-[acyl-carrier protein] + NAD+ (R07765, EC 1.3.1.9). Catalysed by enoyl-[acyl-carrier protein] reductase I: fabI; enoyl-[acyl-carrier protein] reductase II: ISX45_08245.
Octadecanoyl-[acyl-carrier protein] => Oleoyl-[acyl-carrier protein]. Octadecanoyl-[acyl-carrier protein] + 2 Reduced ferredoxin + Oxygen + 2 H+ <=> Oleoyl-[acyl-carrier protein] + 2 Oxidized ferredoxin + 2 H2O (R03370, EC 1.14.19.2). Catalysed by acyl-[acyl-carrier protein] desaturase: ISX45_13945.
Hexadecanoyl-[acp] => Hexadecenoyl-[acyl-carrier protein]. Hexadecanoyl-[acp] + 2 Reduced ferredoxin + Oxygen + 2 H+ <=> Hexadecenoyl-[acyl-carrier protein] + 2 Oxidized ferredoxin + 2 H2O (R08161, EC 1.14.19.2). Catalysed by acyl-[acyl-carrier protein] desaturase: ISX45_13945.
Long-chain fatty acid => Long-chain acyl-CoA. ATP + Long-chain fatty acid + CoA <=> AMP + Diphosphate + Long-chain acyl-CoA (R00390, EC 6.2.1.3). Catalysed by long-chain-fatty-acid---CoA ligase: ISX45_00700, ISX45_07990, ISX45_11725, ISX45_14115.

[Other genes on the map]
ISX45_03215: acyl carrier protein [K02078]
ISX45_07995: acyl carrier protein [K02078]

Name of this pathway: Fatty acid biosynthesis - Thermaerobacillus caldiproteolyticus
KEGG pathway acai00061
Class: Metabolism > Lipid metabolism

[Modules complete in this genome]
beta-Oxidation, acyl-CoA synthesis (M00086)
Fatty acid biosynthesis, initiation (M00082)
Fatty acid biosynthesis, elongation (M00083)
